Pathway: Glycosphingolipid biosynthesis - globo and isoglobo series - Caretta caretta (Loggerhead turtle)
KEGG pathway ccay00603
Organism: Caretta caretta (Loggerhead turtle) (Eukaryotes > Animals > Reptiles > Testudines)
The steps and any description are KEGG's general ones. This genome's genes are matched to them by orthology.
Class: Metabolism > Glycan biosynthesis and metabolism

[Glycosphingolipid biosynthesis, globo-series, LacCer => Gb4Cer (module M00068, complete in this genome)]
Step 1: Lactosylceramide => Globotriaosylceramide. UDP-D-galactose + Lactosylceramide <=> UDP + Globotriaosylceramide (R05960, EC 2.4.1.228). Catalysed by lactosylceramide 4-alpha-galactosyltransferase: A4GALT (125624632).
Step 2: Globotriaosylceramide => Globoside. UDP-N-acetyl-D-galactosamine + Globotriaosylceramide <=> UDP + Globoside (R05962, EC 2.4.1.79). Catalysed by galactosylgalactosylglucosylceramide beta-D-acetylgalactosaminyltransferase: B3GALNT1 (125643154).

[Further reactions]
  Lactosylceramide => iGb3-Cer. UDP-D-galactose + Lactosylceramide <=> UDP + iGb3-Cer (R11320, EC 2.4.1.87). Catalysed by alpha-1,3-galactosyltransferase 2: 125624512.
  iGb3-Cer => iGb4-Cer. UDP-N-acetyl-D-galactosamine + iGb3-Cer <=> UDP + iGb4-Cer (R11321, EC 2.4.1.79). Catalysed by galactosylgalactosylglucosylceramide beta-D-acetylgalactosaminyltransferase: B3GALNT1.
  iGb4-Cer => (Gal)2 (GalNAc)2 (Glc)1 (Cer)1. UDP-N-acetyl-D-galactosamine + iGb4-Cer <=> UDP + G02977 (R11322, EC 2.4.1.88). Catalysed by globoside alpha-N-acetylgalactosaminyltransferase: GBGT1 (125623484).
  Globotriaosylceramide => Lactosylceramide. H2O + Globotriaosylceramide <=> D-Galactose + Lactosylceramide (R05961, EC 3.2.1.22). Catalysed by alpha-galactosidase: GLA (125642262).
  Globoside => Globotriaosylceramide. H2O + Globoside <=> N-Acetyl-D-galactosamine + Globotriaosylceramide (R05963, EC 3.2.1.52). Catalysed by hexosaminidase: HEXB (125637437), HEXA (125644235).
  (Gal)4 (GalNAc)1 (Glc)1 (GlcNAc)1 (Cer)1 => (Gal)4 (GalNAc)1 (Glc)1 (GlcNAc)1 (LFuc)1 (Cer)1. GDP-L-fucose + G00103 <=> GDP + G00104 (R05904, EC 2.4.1.152). Catalysed by 4-galactosyl-N-acetylglucosaminide 3-alpha-L-fucosyltransferase: FUT9 (125634365).
  Galactosylgloboside => Monosialylgalactosylgloboside. CMP-N-acetylneuraminate + Galactosylgloboside <=> CMP + Monosialylgalactosylgloboside (R05967, EC 2.4.3.2). Catalysed by beta-galactoside alpha-2,3-sialyltransferase (sialyltransferase 4A): ST3GAL1 (125632862); beta-galactoside alpha-2,3-sialyltransferase (sialyltransferase 4B): ST3GAL2 (125620748).
  Monosialylgalactosylgloboside => V3(NeuAc)2-Gb5Cer. Monosialylgalactosylgloboside + CMP-N-acetylneuraminate <=> V3(NeuAc)2-Gb5Cer + CMP (R13175, EC 2.4.3.8). Catalysed by alpha-N-acetylneuraminate alpha-2,8-sialyltransferase (sialyltransferase 8A): ST8SIA1 (125625048).
  Galactosylgloboside => Globo-H. GDP-L-fucose + Galactosylgloboside <=> GDP + Globo-H (R05968, EC 2.4.1.69). Catalysed by galactoside 2-L-fucosyltransferase 1/2: 125627898, 125627915, 125628449.
  Globoside => Forssman antigen. UDP-N-acetyl-D-galactosamine + Globoside <=> UDP + Forssman antigen (R05965, EC 2.4.1.88). Catalysed by globoside alpha-N-acetylgalactosaminyltransferase: GBGT1.
  Forssman antigen => Globoside. H2O + Forssman antigen <=> N-Acetyl-D-galactosamine + Globoside (R05966, EC 3.2.1.49). Catalysed by alpha-N-acetylgalactosaminidase: NAGA (125629944), 125644183.
  Globoside => IV4-alpha-Gal-Gb4Cer. UDP-D-galactose + Globoside <=> UDP + IV4-alpha-Gal-Gb4Cer (R11376, EC 2.4.1.228). Catalysed by lactosylceramide 4-alpha-galactosyltransferase: A4GALT.
  IV4-alpha-Gal-Gb4Cer => NORint. UDP-N-acetyl-D-galactosamine + IV4-alpha-Gal-Gb4Cer <=> UDP + NORint (R11379, EC 2.4.1.79). Catalysed by galactosylgalactosylglucosylceramide beta-D-acetylgalactosaminyltransferase: B3GALNT1.
  NORint => NOR2 antigen. UDP-D-galactose + NORint <=> UDP + NOR2 antigen (R11377, EC 2.4.1.228). Catalysed by lactosylceramide 4-alpha-galactosyltransferase: A4GALT.

[Modules complete in this genome]
  Glycosphingolipid biosynthesis, globo-series, LacCer => Gb4Cer (M00068)
